Pathway: Thiamine metabolism - Mucilaginibacter ginsenosidivorax
KEGG pathway mgk00730
Organism: Mucilaginibacter ginsenosidivorax (Prokaryotes > Bacteria > Bacteroidota > Mucilaginibacter)
Projected from a reference pathway through KEGG orthologs, so not all of it need apply to this organism.
Class: Metabolism > Metabolism of cofactors and vitamins

Reactions:
* 4-Amino-5-hydroxymethyl-2-methylpyrimidine diphosphate + 2-(2-Carboxy-4-methylthiazol-5-yl)ethyl phosphate => Thiamin monophosphate. 4-Amino-5-hydroxymethyl-2-methylpyrimidine diphosphate + 2-(2-Carboxy-4-methylthiazol-5-yl)ethyl phosphate <=> Thiamin monophosphate + Diphosphate + CO2 (R10712, EC 2.5.1.3). Catalysed by thiamine-phosphate pyrophosphorylase: FSB76_12135, FSB76_20565.
* Thiamin monophosphate => Thiamin diphosphate. ATP + Thiamin monophosphate <=> ADP + Thiamin diphosphate (R00617, EC 2.7.4.16). Catalysed by thiamine-monophosphate kinase: thiL (FSB76_13890).
* Thiamin monophosphate => Thiamine. Thiamin monophosphate + H2O <=> Thiamine + Orthophosphate (R02135, EC 3.1.3.1, 3.1.3.100). Catalysed by alkaline phosphatase: FSB76_23230; ribosome biogenesis GTPase / thiamine phosphate phosphatase: rsgA (FSB76_15160).
* 4-Amino-5-hydroxymethyl-2-methylpyrimidine diphosphate + 4-Methyl-5-(2-phosphooxyethyl)thiazole => Thiamin monophosphate. 4-Amino-5-hydroxymethyl-2-methylpyrimidine diphosphate + 4-Methyl-5-(2-phosphooxyethyl)thiazole <=> Diphosphate + Thiamin monophosphate (R03223, EC 2.5.1.3). Catalysed by thiamine-phosphate pyrophosphorylase: FSB76_12135, FSB76_20565.
* Thiamin diphosphate => Thiamin monophosphate. Thiamin diphosphate + H2O <=> Thiamin monophosphate + Orthophosphate (R00615, EC 3.6.1.-). Catalysed by ribosome biogenesis GTPase / thiamine phosphate phosphatase: rsgA.
* Thiamin diphosphate => Thiamin triphosphate. Thiamin diphosphate + ADP <=> Thiamin triphosphate + AMP (R11319, EC 2.7.4.3). Catalysed by adenylate kinase: FSB76_18890.
* D-Glyceraldehyde 3-phosphate + Pyruvate => 1-Deoxy-D-xylulose 5-phosphate. Pyruvate + D-Glyceraldehyde 3-phosphate <=> 1-Deoxy-D-xylulose 5-phosphate + CO2 (R05636, EC 2.2.1.7). Catalysed by 1-deoxy-D-xylulose-5-phosphate synthase: FSB76_17760.
* [Enzyme]-cysteine + L-Cysteine => [Enzyme]-S-sulfanylcysteine. [Enzyme]-cysteine + L-Cysteine <=> [Enzyme]-S-sulfanylcysteine + L-Alanine (R07460, EC 2.8.1.7). Catalysed by cysteine desulfurase: FSB76_28690, FSB76_30945.
